USF2: predicted functional interactions
Reactome functional interaction network. Organism: Homo sapiens.

- USF2 has a predicted functional interaction (classifier score) with FOXJ2 (0.91).